Riboflavin biosynthesis in Pseudomonas oryzae

Class: Cofactor biosynthesis. Proteins placed by automatic annotation (unreviewed entries).

Sub-pathway: 2-hydroxy-3-oxobutyl phosphate from D-ribulose 5-phosphate
Step 1 of 1: 3,4-dihydroxy-2-butanone-4-phosphate synthase (EC 4.1.99.12). Genes: ribB (SAMN05216221_3174, A0A1H1WQX3)
  D-ribulose 5-phosphate = (2S)-2-hydroxy-3-oxobutyl phosphate + formate + H(+) [RHEA:18457]

Sub-pathway: 5-amino-6-(D-ribitylamino)uracil from GTP
Step 1 of 4: GTP cyclohydrolase II (EC 3.5.4.25). Genes: ribA (SAMN05216221_3166, A0A1H1WRU9)
  GTP + 4 H2O = 2,5-diamino-6-hydroxy-4-(5-phosphoribosylamino)-pyrimidine + formate + 2 phosphate + 3 H(+) [RHEA:23704]
Step 2 of 4: diaminohydroxyphosphoribosylaminopyrimidine deaminase (EC 3.5.4.26); 5-amino-6-(5-phosphoribosylamino)uracil reductase (EC 1.1.1.193). Genes: SAMN05216221_3176 (A0A1H1WRG8)
  2,5-diamino-6-hydroxy-4-(5-phosphoribosylamino)-pyrimidine + H2O + H(+) = 5-amino-6-(5-phospho-D-ribosylamino)uracil + NH4(+) [RHEA:21868]
  5-amino-6-(5-phospho-D-ribitylamino)uracil + NADP(+) = 5-amino-6-(5-phospho-D-ribosylamino)uracil + NADPH + H(+) [RHEA:17845]

Sub-pathway: riboflavin from 2-hydroxy-3-oxobutyl phosphate and 5-amino-6-(D-ribitylamino)uracil
Step 1 of 2: 6,7-dimethyl-8-ribityllumazine synthase (EC 2.5.1.78). Genes: ribH (SAMN05216221_3173, A0A1H1WRB6)
  (2S)-2-hydroxy-3-oxobutyl phosphate + 5-amino-6-(D-ribitylamino)uracil = 6,7-dimethyl-8-(1-D-ribityl)lumazine + phosphate + 2 H2O + H(+) [RHEA:26152]
